Organism: Sisymbrium irio
Source: PlantRegMap
Method: promoter scan with the factor's binding motif, no further support

Genes with the motif in their promoter (434):
676780556, 676725730, 676730786, 676718408, 676708548, 676741600, 676706196, 676718756, 676782662, 676794094, 676756166, 676778460, 676775566, 676762780, 676754136, 676761314, 676701628, 676763590, 676695924, 676701272, 676709646, 676756108, 676753060, 676722712, 676745704,
676706152, 676752042, 676758738, 676786766, 676759876, 676780168, 676719858, 676764750, 676762886, 676787252, 676738686, 676716830, 676721958, 676756830, 676775362, 676792800, 676707008, 676742818, 676710530, 676789656, 676700320, 676699608, 676709064, 676779924, 676748478,
676766204, 676714210, 676722460, 676756196, 676737634, 676736244, 676794850, 676703764, 676772714, 676736334, 676782882, 676718886, 676703958, 676764098, 676759132, 676725414, 676754100, 676745610, 676717206, 676744226, 676703402, 676715794, 676755078, 676705760, 676791822,
676735764, 676770746, 676739704, 676741056, 676768222, 676734792, 676772018, 676789922, 676729746, 676748010, 676727676, 676734696, 676714724, 676709154, 676759030, 676702100, 676760270, 676762822, 676775238, 676724774, 676766738, 676713230, 676750996, 676722408, 676783788,
676779210, 676711740, 676767224, 676741278, 676703400, 676715602, 676710888, 676764196, 676711816, 676731320, 676769004, 676705546, 676742776, 676757918, 676703492, 676743004, 676756866, 676774160, 676769172, 676768914, 676714556, 676733758, 676771512, 676716962, 676719910,
676718580, 676730504, 676768040, 676717276, 676785100, 676785136, 676781872, 676781156, 676704178, 676746696, 676768916, 676707376, 676754660, 676788106, 676717586, 676744070, 676754724, 676769200, 676699650, 676784468, 676733002, 676727372, 676732816, 676703436, 676762666,
676699606, 676773382, 676730650, 676769134, 676785592, 676794830, 676731504, 676736976, 676701334, 676699372, 676762954, 676749142, 676711828, 676705742, 676721692, 676745612, 676755818, 676776764, 676765912, 676737166, 676786484, 676783476, 676728592, 676741360, 676794822,
676767108, 676794378, 676766434, 676783190, 676711062, 676758880, 676742122, 676794858, 676706448, 676741620, 676750462, 676722608, 676736256, 676721684, 676745786, 676736416, 676714240, 676755136, 676714212, 676779860, 676795036, 676708958, 676698424, 676768264, 676705988,
676714410, 676758190, 676715468, 676775244, 676767834, 676726342, 676708946, 676785898, 676769442, 676749870, 676753092, 676781874, 676748344, 676791292, 676716280, 676728322, 676712796, 676762208, 676712814, 676778458, 676741504, 676758460, 676773374, 676759794, 676702452,
676706870, 676732322, 676734416, 676764802, 676712330, 676698460, 676729826, 676787056, 676718358, 676710824, 676731074, 676712960, 676714934, 676714096, 676776322, 676738684, 676763066, 676731512, 676766078, 676735924, 676793488, 676791646, 676736134, 676702390, 676730008,
676702590, 676744568, 676710040, 676793950, 676782232, 676736040, 676705876, 676702358, 676733756, 676727826, 676703350, 676722702, 676768506, 676788634, 676731410, 676735652, 676764532, 676793700, 676709114, 676720966, 676775838, 676761146, 676716238, 676743752, 676707546,
676752972, 676730362, 676787976, 676780412, 676747226, 676748892, 676771156, 676722660, 676746962, 676735920, 676786870, 676783968, 676698674, 676712598, 676785374, 676751808, 676753262, 676740326, 676782668, 676754102, 676757210, 676741622, 676705684, 676714178, 676706450,
676760308, 676738318, 676779328, 676768196, 676709468, 676717610, 676770830, 676732956, 676733258, 676709466, 676740990, 676713304, 676707086, 676706320, 676747920, 676705826, 676758932, 676769000, 676705438, 676762258, 676702232, 676734202, 676701940, 676705434, 676748324,
676756100, 676788584, 676774610, 676788566, 676785054, 676754114, 676738278, 676709050, 676767994, 676704392, 676700392, 676763862, 676774038, 676735922, 676784938, 676706082, 676749632, 676784122, 676729534, 676778206, 676753246, 676779564, 676763852, 676769546, 676777746,
676769958, 676780442, 676755642, 676763332, 676761882, 676792078, 676788644, 676779264, 676759554, 676793588, 676738018, 676794392, 676769844, 676707822, 676762206, 676717598, 676765836, 676734638, 676780624, 676711088, 676712770, 676773856, 676771160, 676772192, 676710172,
676767728, 676751716, 676755636, 676766956, 676766458, 676737612, 676707884, 676732230, 676744820, 676712028, 676750512, 676705898, 676711706, 676701606, 676755290, 676758266, 676753904, 676743110, 676718026, 676783388, 676705940, 676720094, 676744804, 676719668, 676744276,
676738688, 676738682, 676704826, 676745008, 676786818, 676793390, 676779640, 676778842, 676707632, 676767264, 676774468, 676741266, 676776156, 676732112, 676751814, 676768440, 676712436, 676780426, 676728832, 676766834, 676775686, 676711842, 676742714, 676703434, 676739634,
676783988, 676791258, 676733980, 676746778, 676758622, 676751238, 676741870, 676711760, 676736194

Regulon: 676757664 targets
